# Fatty acid degradation - Leuconostoc gelidum JB7
KEGG pathway lge00071
Organism: Leuconostoc gelidum JB7 (Prokaryotes > Bacteria > Bacilli > Leuconostoc)
Genes are placed on KEGG's reference pathway by orthology. The organism may not use every step.
Class: Metabolism > Lipid metabolism

[Reactions]
* 3-Oxohexanoyl-CoA <=> Butanoyl-CoA + Acetyl-CoA. Acetyl-CoA + Butanoyl-CoA <=> CoA + 3-Oxohexanoyl-CoA (R01177, EC 2.3.1.9). Catalysed by acetyl-CoA C-acetyltransferase: C269_01025.
* Acetoacetyl-CoA <=> Acetyl-CoA. 2 Acetyl-CoA <=> CoA + Acetoacetyl-CoA (R00238, EC 2.3.1.9). Catalysed by acetyl-CoA C-acetyltransferase: C269_01025.
* Hexadecanoic acid <=> Palmitoyl-CoA. ATP + Hexadecanoic acid + CoA <=> AMP + Palmitoyl-CoA + Diphosphate (R01280, EC 6.2.1.3). Catalysed by long-chain-fatty-acid---CoA ligase: C269_01020.
* Primary alcohol <=> Aldehyde. Primary alcohol + NAD+ <=> Aldehyde + NADH + H+ (R00623, EC 1.1.1.1). Catalysed by acetaldehyde dehydrogenase / alcohol dehydrogenase: C269_00950; alcohol dehydrogenase, propanol-preferring: C269_01345.
* Aldehyde <=> Fatty acid. Aldehyde + NAD+ + H2O <=> Fatty acid + NADH + H+ (R00631, EC 1.2.1.3). Catalysed by aldehyde dehydrogenase (NAD+): C269_04715.

[Modules complete in this genome]
* beta-Oxidation, acyl-CoA synthesis (M00086)
